jasmonoyl-L-isoleucine inactivation

Organism: Beta vulgaris subsp. vulgaris
Source: SugarbeetCyc enzyme list, placed on PMN pathways by enzyme name (computationally predicted pathway/genome database)

Steps:
1. (+)-7-epi-jasmonoyl-L-isoleucine + NADPH + dioxygen + H+ => (+)-7-epi-12-hydroxyjasmonoyl-L-isoleucine + NADP+ + H2O (EC 1.14.13; RXN-12421)
   enzyme: jasmonoyl-L-amino acid 12-hydroxylase, encoded by BV5_110360_GIHH, BV3_063480_UAPN, BV3_063500_IUEE, BV3_063510_AETA, BV5_120580_HCQX, BV5_120590_TTJM, BV5_120600_IWKK
2. (+)-7-epi-12-hydroxyjasmonoyl-L-isoleucine + a reduced [NADPH-hemoprotein reductase] + dioxygen => (+)-7-epi-12-oxojasmonoyl-L-isoleucine + an oxidized [NADPH-hemoprotein reductase] + 2 H2O (RXN-18479)
   no enzyme is linked to this step in the database
3. (+)-7-epi-12-oxojasmonoyl-L-isoleucine + a reduced [NADPH-hemoprotein reductase] + dioxygen => (+)-7-epi-12-hydroxy-12-oxojasmonoyl-L-isoleucine + H2O + an oxidized [NADPH-hemoprotein reductase] + H+ (RXN-18480)
   no enzyme is linked to this step in the database
4. (+)-7-epi-12-hydroxyjasmonoyl-L-isoleucine + H2O => cis-tuberonic acid + L-isoleucine (EC 3.5.1.127; RXN-18481)
   enzyme: jasmonoyl-L-isoleucine hydrolase, encoded by BV9_211630_WJHA, BV1_007380_TAOH, BV9_221480_YRWT
   follows step 1
5. UDP-α-D-glucose + cis-tuberonic acid => cis-tuberonic acid glucoside + UDP + H+ (EC 2.4.1.-; RXN-18482)
   no enzyme is linked to this step in the database
6. tuberonic acid + 3'-phosphoadenylyl-sulfate => adenosine 3',5'-bisphosphate + a 12-hydroxyjasmonate sulfate + H+ (EC 2.8.2; RXN-10451)
   enzyme: 12-hydroxyjasmonate sulfotransferase, encoded by BV1_007320_AKSY, BV1_007340_KUFS, BV9_220870_ZFFS, BV1_016700_ORQR, BV1_016710_CZNG, BV2_038670_IHAU, BV2_041940_PJAU, BV2_042090_TATW, BV2_042110_ZKJT, BV2_042160_KSEO, BV2_042180_YFWQ, BV3_057320_ATDP, BV3_057340_COTF, BV3_059050_ATAI, BV3_068550_CNDJ
   follows step 4

Genes (25): BV5_110360_GIHH, BV3_063480_UAPN, BV3_063500_IUEE, BV3_063510_AETA, BV5_120580_HCQX, BV5_120590_TTJM, BV5_120600_IWKK, BV9_211630_WJHA, BV1_007380_TAOH, BV9_221480_YRWT, BV1_007320_AKSY, BV1_007340_KUFS, BV9_220870_ZFFS, BV1_016700_ORQR, BV1_016710_CZNG, BV2_038670_IHAU, BV2_041940_PJAU, BV2_042090_TATW, BV2_042110_ZKJT, BV2_042160_KSEO, BV2_042180_YFWQ, BV3_057320_ATDP, BV3_057340_COTF, BV3_059050_ATAI, BV3_068550_CNDJ

Identifier: PWY-7859
Pathway class: Metabolite Inactivation
Linked pathways: (+)-7-epi-jasmonoyl-L-isoleucine -> jasmonoyl-amino acid conjugates biosynthesis I
Expected taxonomic range: Viridiplantae
Expected taxonomic range: Viridiplantae
References: PMID 27459369, 17995915, 21576464, 25210037, 24467969, 12637544

Summary (from the reference record of this pathway):
Jasmonates, including the conjugate jasmonoyl-L-isoleucine (JA-ILe), are an important class of compounds, related to jasmonic acid, found in many, if not all, plant species. These compounds may participate in a number of biological processes including resistance to herbivores and some pathogens, senescence, reproductive development, and protection against ozone [PMID 16807821, 17513307, 19025383]. The hormonal action of jasmonate is controlled by the precise balance between its biosynthesis and inactivation. One of the main inactivation pathways is the oxidation of jasmonoyl-L-isoleucine at the C-12 position. Three successive oxidation steps, catalyzed by cytochromes P450 CYP94B3 and CYP94C1, can convert the compound to (+)-7-epi-12-hydroxyjasmonoyl-L-isoleucine (12-OHJA), (+)-7-epi-12-oxojasmonoyl-L-isoleucine and (+)-7-epi-12-hydroxy-12-oxojasmonoyl-L-isoleucine [PMID 22215670, 26164240]. The biological role of 12-OHJA is ambiguous. It has been shown to induce tuber formation in potatoes. It appears not to effect root growth and germination in tomato [PMID 17995915], although it does prompt distinct sets of transcriptional changes in that plant [PMID 17995915]. 12OH-JA-Ile is less effective than JA-Ile in promoting COI1-JAZ interaction, although it still maintains some activity as a receptor ligand [PMID 21576464]. 12COOH-JA-Ile, on the other hand, is completely inactive in promoting COI1-JAZ interaction [PMID 25210037]. A branching point exists at the level of (+)-7-epi-12-hydroxyjasmonoyl-L-isoleucine due to the action of hydrolases encoded by the ILL4 and ILL6 genes, which liberate the isoleucyl group, generating cis-tuberonic acid, which so far appears to be inactive. cis-tuberonic acid is known to be sulfated into a 12-hydroxyjasmonate sulfate (12-OHJA) [PMID 17995915] and glucosylated into cis-tuberonic acid glucoside [PMID 24467969]. No biological activity has been attributed to the sulfated 12-OHJA derivative. Unlike methyl JA, a 12-hydroxyjasmonate sulfate does not inhibit germination or root elongation in tomato seedlings [PMID 17995915]. Its fate is also not clear, but it is not likely to be a hydrolyzable storage form of hydroxyjasmonate because the Arabidopsis genome is not predicted to encode sulfatases [PMID 12637544].
